Protein modification > phosphorylation > protein kinase (WEE)
Cucumis sativus, MapMan bin assignment (MapMan store resource 536)

Identifier: 18.4.19
Parent bin: Protein modification > phosphorylation

Genes assigned to this bin (1):
- csav3_7g029010
